Chromatin organisation > nucleosome remodeling > CHD chromatin remodeling activities > CHD3-type chromatin remodeling factor (PKL/PKR)
Lonicera japonica, MapMan bin assignment (PLAZA 5.0)

Identifier: 12.4.7.2
Parent bin: Chromatin organisation > nucleosome remodeling > CHD chromatin remodeling activities

Genes assigned to this bin (2):
- Lj7A730T43
- Lj2C344G7
